Glycine, serine and threonine metabolism in Aequorivita sublithincola DSM 14238
Subsystem of EMBL GEMs Aequorivita sublithincola DSM 14238, a genome-scale metabolic model of Aequorivita sublithincola DSM 14238. It holds 3 reactions and 2 genes.
The model file names no subsystems; reactions are grouped by the subsystem or pathway that their identifiers have in BiGG, VMH, KEGG or MetaCyc, so a group may be only a fragment of its pathway.

1. Betaine-aldehyde dehydrogenase, EC 1.2.1.8
   Betaine aldehyde + H2O + Nicotinamide adenine dinucleotide → Glycine betaine + 2 H+ + Nicotinamide adenine dinucleotide - reduced  (cytosol)
   Genes: WP_014781243.1

2. L-cysteine, EC 4.2.1.22
   Hydrogen sulfide + L-Serine → L-Cysteine + H2O  (cytosol)
   Genes: WP_014782711.1

3. Glycine-cleavage complex, EC 1.4.4.2
   Glycine + H+ + Lipoylprotein → CO2 + S Aminomethyldihydrolipoylprotein  (cytosol)

Genes: WP_014781243.1, WP_014782711.1